Exchange and demand reactions in Atopobium deltae DNF00019
Subsystem of EMBL GEMs Atopobium deltae DNF00019, a genome-scale metabolic model of Atopobium deltae DNF00019. It holds 92 reactions.

Boundary reactions, extracellular space, both ways: H2O; Meso-2,6-Diaminoheptanedioate; H+; L-Leucine; L-alanine-D-glutamate-meso-2,6-diaminoheptanedioate; L-Alanine; Chloride; L-Arabinose; 4-Aminobutanoate; Acetaldehyde; Choline; N-Acetyl-D-mannosamine; Phosphate; Riboflavin; Ammonium; Adenine; L-Malate; D-Alanine; L-Glutamine; L-Serine; L-Threonine; L-Arginine; Cys-Gly; N-Acetyl-D-glucosamine(anhydrous)N-Acetylmuramic acid; Fe3+; L-Lysine; Ornithine; L-Ascorbate; L-Phenylalanine; Potassium; Beta-Alanine; Benzoate; Calcium; Magnesium; Mn2+; Co2+; Zinc; CO2; Coenzyme A; Cu2+; O2; L-Cystathionine; L-Glutamate; Ethanolamine; Fe2+; Folate; D-Fructose; Fumarate; Glycerophosphoglycerol; D-Galactose; Glycine betaine; Guanine; Hydrogen sulfide; L-Histidine; Hypoxanthine; L-Isoleucine; Lactose; L-Lactate; D-Mannose; Two linked disacharide pentapeptide murein units (uncrosslinked, middle of chain); Two disacharide linked murein units, pentapeptide crosslinked tetrapeptide (A2pm->D-ala) (middle of chain); Three disacharide linked murein units (pentapeptide crosslinked tetrapeptide (A2pm->D-ala) tetrapeptide corsslinked tetrapeptide (A2pm->D-ala)) (middle of chain); Two disacharide linked murein units, tetrapeptide corsslinked tetrapeptide (A2pm->D-ala) (middle of chain); Three disacharide linked murein units (tetrapeptide crosslinked tetrapeptide (A2pm->D-ala) & tetrapeptide corsslinked tetrapeptide (A2pm->D-ala)) (middle of chain); Two linked disacharide pentapeptide and tetrapeptide murein units (uncrosslinked, middle of chain); Two linked disacharide tetrapeptide murein units (uncrosslinked, middle of chain); Two linked disacharide tetrapeptide and tripeptide murein units (uncrosslinked, middle of chain); Two linked disacharide pentapeptide and tripeptide murein units (uncrosslinked, middle of chain); Melibiose; L-Methionine; L methionine R oxide; Undecaprenyl diphosphate; NMN; Nicotinamide; Nitrite; Nitrate; Undecaprenyl diphosphate galactose-rhamnose-mannose-abequose-acetyl; (R)-Pantothenate; O-Phospho-L-serine; Pyridoxine; Sulfate; L-Tryptophan; L-Valine; D-Ribose; Sulfur; Undecaprenyl phosphate; Uracil; D-Xylose.

Boundary reactions, cytosol, leaves the system: 2-Octaprenyl-6-hydroxyphenol; 4-Hydroxy-benzyl alcohol; 5'-deoxyribose; 4-hydroxy-5-methyl-3(2H)-furanone.